7,8-dihydroneopterin triphosphate biosynthesis in Piloderma croceum F 1598

Class: Cofactor biosynthesis. Proteins placed by automatic annotation (unreviewed entries).

Other members. Genes: PILCRDRAFT_818937 (A0A0C3C2V4)
